Tetrahydrofolate interconversion in Folsomia candida

Class: One-carbon metabolism. Proteins placed by automatic annotation (unreviewed entries).

Member: methenyltetrahydrofolate cyclohydrolase (EC 3.5.4.9); formate--tetrahydrofolate ligase (EC 6.3.4.3). Genes: Fcan01_05856 (A0A226ESW0)
  (6R)-5,10-methenyltetrahydrofolate + H2O = (6R)-10-formyltetrahydrofolate + H(+) [RHEA:23700]
  (6S)-5,6,7,8-tetrahydrofolate + formate + ATP = (6R)-10-formyltetrahydrofolate + ADP + phosphate [RHEA:20221]
Other members. Genes: Fcan01_27952 (A0A226CXF0), Fcan01_27949 (A0A226CXZ8)
